Organism: Amycolatopsis endophytica. Proteins placed by automatic annotation (unreviewed entries).

Sub-pathway: L-methionine from S-methyl-5-thio-alpha-D-ribose 1-phosphate
Step 1 of 6: S-methyl-5-thioribose-1-phosphate isomerase (EC 5.3.1.23). Genes: mtnA (HNR02_003319, A0A853B619)
  5-(methylsulfanyl)-alpha-D-ribose 1-phosphate = 5-(methylsulfanyl)-D-ribulose 1-phosphate [RHEA:19989]

Pathway: L-methionine biosynthesis via salvage pathway (amino-acid biosynthesis) in Amycolatopsis endophytica.
